MapMan bin: Photosynthesis > calvin cycle > ribulose-1,5-bisphosphat carboxylase/oxygenase (RuBisCo) activity > RuBisCo assembly > CPN60 chaperonin heterodimer > subunit beta
Species: Aquilegia oxysepala
Database: MapMan bin assignment (PLAZA 5.0)
Identifier: 1.2.1.2.1.2
Parent bin: Photosynthesis > calvin cycle > ribulose-1,5-bisphosphat carboxylase/oxygenase (RuBisCo) activity > RuBisCo assembly > CPN60 chaperonin heterodimer

Genes assigned to this bin (2):
- Aqoxy3G00586_Aqoxy3G00587
- Aqoxy7G03904
